Organism: Aliidiomarina iranensis. Proteins placed by automatic annotation (unreviewed entries).

Sub-pathway: ppGpp from GDP
Step 1 of 1: guanosine-3',5'-bis(diphosphate) 3'-diphosphatase (EC 3.1.7.2). Genes: CWE08_10360 (A0A432VRN9)
  guanosine 3',5'-bis(diphosphate) + H2O = GDP + diphosphate + H(+) [RHEA:14253]

Pathway: ppGpp biosynthesis (purine metabolism) in Aliidiomarina iranensis.
